MapMan bin: Solute transport > carrier-mediated transport > CDF superfamily > CaCA family > cation exchanger (NCL/EF-CAX)
Species: Brassica napus
Database: MapMan bin assignment (PLAZA 5.0)
Identifier: 24.2.9.1.4
Parent bin: Solute transport > carrier-mediated transport > CDF superfamily > CaCA family

Genes assigned to this bin (12):
A03p18990, A04p26130, A05p18480, A06p01120, A08p01750, A09p37380, C03p22140, C03p91260, C04p63510, C05p27690, C06p09000, C06p14600
